Fe-Mo cofactor biosynthesis in Chlorobium limicola

Class: Cofactor biosynthesis. Proteins placed by automatic annotation (unreviewed entries).

Other members. Genes: ASB62_00280 (A0A101JUD4), ASB62_00270 (A0A124GAU1)
